AGORA2 Veillonella ratti ACS 216 V Col6b: Urea cycle
Organism: Veillonella ratti ACS 216 V Col6b
8 reactions and 9 genes.

1. N-acetylglutamate synthase, EC 2.3.1.1
   Acetyl-CoA + L-glutamate => N-acetyl-L-glutamate(2-) + CoA + H+  (cytosol)
   Genes: 883156.3.1046_19_1.peg or 883156.3.1046_19_1.peg

2. Acetylornithine deacetylase, reversible, EC 3.5.1.14, 3.5.1.16
   N(2)-acetyl-L-ornithine + H2O <=> Acetate + Ornithine  (cytosol)
   Genes: 883156.3.1044_8.peg

3. ornithine carbamoyltransferase, EC 2.1.3.3
   Carbamoyl phosphate + Ornithine <=> L-citrulline + H+ + phosphate  (cytosol)
   Genes: 883156.3.1043_21.peg

4. Ornithine Decarboxylase, EC 4.1.1.17
   H+ + Ornithine => CO2 + Putrescine  (cytosol)
   Genes: (g.28045.CDS.2015 or g.28045.CDS.338) or g.28045.CDS.1850

5. Spermidine Synthase, EC 2.5.1.16
   S-Adenosylmethioninamine + Putrescine => 5-Methylthioadenosine + H+ + Spermidine  (cytosol)
   Genes: g.28045.CDS.1598

6. N-acetyl-g-glutamyl-phosphate reductase, EC 1.2.1.38
   2-acetamido-5-oxopentanoate + NADP+ + phosphate <=> N-acetyl-L-gamma-glutamyl phosphate(3-) + H+ + NADPH  (cytosol)
   Genes: 883156.3.1045_5.peg

7. Arginase, EC 3.5.3.1
   L-arginine + H2O => Ornithine + Urea  (cytosol)
   Genes: g.28045.CDS.845

8. L-Glutamate 5-Semialdehyde Dehydratase (Spontaneous)
   L-Glutamate 5-semialdehyde => 1-Pyrroline-5-carboxylate + H2O + H+  (cytosol)

Genes: 883156.3.1046_19_1.peg, 883156.3.1044_8.peg, 883156.3.1045_5.peg, g.28045.CDS.845, 883156.3.1043_21.peg, g.28045.CDS.2015, g.28045.CDS.338, g.28045.CDS.1850, g.28045.CDS.1598